L-phenylalanine biosynthesis in Marinicella litoralis

Class: Amino-acid biosynthesis. Proteins placed by automatic annotation (unreviewed entries).

Sub-pathway: phenylpyruvate from prephenate
Step 1 of 1: prephenate dehydratase (EC 4.2.1.51); chorismate mutase (EC 5.4.99.5). Genes: C8D91_2454 (A0A4R6XKV2)
  prephenate + H(+) = 3-phenylpyruvate + CO2 + H2O [RHEA:21648]
  chorismate = prephenate [RHEA:13897]
